Pathway: Xylene degradation - Natrialba magadii
KEGG pathway nmg00622
Organism: Natrialba magadii (Prokaryotes > Archaea > Methanobacteriota > Natrialba)
Projected from a reference pathway through KEGG orthologs, so not all of it need apply to this organism.
Class: Metabolism > Xenobiotics biodegradation and metabolism

Reactions:
  4-Methylcatechol => 2-Hydroxy-5-methyl-cis,cis-muconic semialdehyde. 4-Methylcatechol + Oxygen <=> 2-Hydroxy-5-methyl-cis,cis-muconic semialdehyde (R05295, EC 1.13.11.2). Catalysed by catechol 2,3-dioxygenase: Nmag_3698.
  2,3-Dihydroxytoluene => 2-Hydroxy-6-keto-2,4-heptadienoate. 2,3-Dihydroxytoluene + Oxygen <=> 2-Hydroxy-6-keto-2,4-heptadienoate (R04089, EC 1.13.11.2). Catalysed by catechol 2,3-dioxygenase: Nmag_3698.
